guanosine ribonucleotides de novo biosynthesis in Saccharina latissima
Subsystem of 16bestgem Saccharina latissima FEMALE, a genome-scale metabolic model of Saccharina latissima. It holds 4 reactions and 25 genes.

- ATP + GDP => ADP + GTP in the cytosol. ATP:nucleoside-diphosphate phosphatransferase, encoded by (S_latissima_F_contig52_12911_1) or (S_latissima_F_contig511_12778_1) or (S_latissima_F_contig440_11779_1 and S_latissima_F_contig318_9668_1) or (S_latissima_F_contig110_871_1) or (S_latissima_F_contig1497_3517_1 and S_latissima_F_contig208_6280_1) or (S_latissima_F_contig869_16547_1) or (S_latissima_F_contig313_9570_1) or (S_latissima_F_contig2775_8622_1) or (S_latissima_F_contig1357_2632_1) or (S_latissima_F_contig832_16217_1) or (S_latissima_F_contig208_6280_1) or (S_latissima_F_contig4168_11400_1) or (S_latissima_F_contig318_9668_1) or (S_latissima_F_contig337_10054_1) or (S_latissima_F_contig337_10053_1) or (S_latissima_F_contig440_11779_1) or (S_latissima_F_contig1497_3517_1) or (S_latissima_F_contig2775_8622_1 and S_latissima_F_contig1497_3517_1 and S_latissima_F_contig208_6280_1) or (S_latissima_F_contig353_10340_1) or (S_latissima_F_contig323_9804_1) or (S_latissima_F_contig511_12778_1 and S_latissima_F_contig313_9570_1).
- IMP + H2O + NAD+ <=> XMP + NADH + H+ in the cytosol. IMP:NAD+ oxidoreductase, encoded by (S_latissima_F_contig2109_6421_1) or (S_latissima_F_contig942_17174_1) or (S_latissima_F_contig597_13740_1) or (S_latissima_F_contig942_17174_1 and S_latissima_F_contig2109_6421_1) or (S_latissima_F_contig1414_3030_1).
- XMP + H2O + L-glutamine + ATP => 2 H+ + L-glutamate + GMP + diphosphate + AMP in the cytosol. Xanthosine-5'-phosphate:L-glutamine amido-ligase (AMP-forming), encoded by S_latissima_F_contig530_13069_1.
- ATP + GMP <=> ADP + GDP in the cytosol. ATP:(d)GMP phosphotransferase, encoded by (S_latissima_F_contig1864_5319_1 and S_latissima_F_contig855_16446_1) or (S_latissima_F_contig570_13475_1) or (S_latissima_F_contig1864_5319_1) or (S_latissima_F_contig855_16446_1).

Genes: S_latissima_F_contig52_12911_1, S_latissima_F_contig511_12778_1, S_latissima_F_contig440_11779_1, S_latissima_F_contig318_9668_1, S_latissima_F_contig110_871_1, S_latissima_F_contig1497_3517_1, S_latissima_F_contig208_6280_1, S_latissima_F_contig869_16547_1, S_latissima_F_contig313_9570_1, S_latissima_F_contig2775_8622_1, S_latissima_F_contig1357_2632_1, S_latissima_F_contig832_16217_1, S_latissima_F_contig4168_11400_1, S_latissima_F_contig337_10054_1, S_latissima_F_contig337_10053_1, S_latissima_F_contig353_10340_1, S_latissima_F_contig323_9804_1, S_latissima_F_contig530_13069_1, S_latissima_F_contig1864_5319_1, S_latissima_F_contig855_16446_1, S_latissima_F_contig570_13475_1, S_latissima_F_contig2109_6421_1, S_latissima_F_contig942_17174_1, S_latissima_F_contig597_13740_1, S_latissima_F_contig1414_3030_1